Nitrate reduction (assimilation) in Anoxybacteroides tepidamans

Class: Nitrogen metabolism. Proteins placed by automatic annotation (unreviewed entries).

Other members. Genes: HNQ34_002585 (A0A7W8MVM4)
